Ether lipid metabolism - Marinobacter alkaliphilus
KEGG pathway mall00565
Organism: Marinobacter alkaliphilus (Prokaryotes > Bacteria > other Gammaproteobacteria > Marinobacter)
Derived from the reference map by orthology, which does not show that the pathway is active here.
Class: Metabolism > Lipid metabolism

Reactions:
- O-1-Alk-1-enyl-2-acyl-sn-glycero-3-phosphoethanolamine => 1-(1-Alkenyl)-sn-glycero-3-phosphoethanolamine. O-1-Alk-1-enyl-2-acyl-sn-glycero-3-phosphoethanolamine + H2O <=> 1-(1-Alkenyl)-sn-glycero-3-phosphoethanolamine + Carboxylate (R07379, EC 3.1.1.4). Catalysed by phospholipase A1/A2: PBN92_02140, PBN92_10190; TAG lipase / steryl ester hydrolase / phospholipase A2 / LPA acyltransferase: PBN92_09440.
- 1-Radyl-2-acyl-sn-glycero-3-phosphocholine => 1-Organyl-2-lyso-sn-glycero-3-phosphocholine. 1-Radyl-2-acyl-sn-glycero-3-phosphocholine + H2O <=> 1-Organyl-2-lyso-sn-glycero-3-phosphocholine + Carboxylate (R07387, EC 3.1.1.4). Catalysed by phospholipase A1/A2: PBN92_02140, PBN92_10190; TAG lipase / steryl ester hydrolase / phospholipase A2 / LPA acyltransferase: PBN92_09440.
- Acylglycerone phosphate => O-Alkylglycerone phosphate. Acylglycerone phosphate + Long-chain alcohol <=> O-Alkylglycerone phosphate + Long-chain acid anion (R04311, EC 2.5.1.26). Catalysed by alkyldihydroxyacetonephosphate synthase: PBN92_10535.
